Xylan degradation in Sclerotinia sclerotiorum 1980 UF-70

Class: Glycan degradation. Proteins placed by automatic annotation (unreviewed entries).

Other members. Genes: SS1G_01493 (A7E865), SS1G_03618 (A7EE78), SS1G_07749 (A7EQZ6), SS1G_10092 (A7EXM7)
